Organism: Lolium perenne
Source: MapMan bin assignment (PLAZA 5.0)

Genes assigned to this bin (2):
- V3.Lp_chr1_0G14168
- V3.Lp_chr1_0G6956

MapMan bin: Cell cycle organisation > mitosis and meiosis > chromosome segregation > centromere assembly and maintenance > histone H3 variant (CENH3)
Identifier: 13.3.2.2.3
Parent bin: Cell cycle organisation > mitosis and meiosis > chromosome segregation > centromere assembly and maintenance
